Organism: Zoysia japonica ssp. nagirizaki
Source: MapMan bin assignment (PLAZA 5.0)

Genes assigned to this bin (3):
- Zjn_sc00040.1.g05120.1.am.mkhc
- Zjn_sc00003.1.g05360.1.sm.mkhc
- Zjn_sc00002.1.g06750.1.sm.mkhc

MapMan bin: Redox homeostasis > ascorbate-based redox regulation > ascorbate metabolism > L-galactose biosynthesis pathway > GDP-D-mannose pyrophosphorylase (VTC1)
Identifier: 10.5.6.1.3
Parent bin: Redox homeostasis > ascorbate-based redox regulation > ascorbate metabolism > L-galactose biosynthesis pathway
